Organism: Sanguibacter inulinus. Proteins placed by automatic annotation (unreviewed entries).

Sub-pathway: S-adenosyl-L-methionine from L-methionine
Step 1 of 1: methionine adenosyltransferase (EC 2.5.1.6). Genes: metK (HZZ10_03465, A0A853EPZ8)
  L-methionine + ATP + H2O = S-adenosyl-L-methionine + phosphate + diphosphate [RHEA:21080]

Pathway: S-adenosyl-L-methionine biosynthesis (amino-acid biosynthesis) in Sanguibacter inulinus.
